L-leucine biosynthesis in Mycobacterium lehmannii

Class: Amino-acid biosynthesis. Proteins placed by automatic annotation (unreviewed entries).

Sub-pathway: L-leucine from 3-methyl-2-oxobutanoate
Step 1 of 4: 2-isopropylmalate synthase (EC 2.3.3.13). Genes: leuA (AU192_05185, A0A124EP59)
  3-methyl-2-oxobutanoate + acetyl-CoA + H2O = (2S)-2-isopropylmalate + CoA + H(+) [RHEA:21524]
Step 2 of 4: 3-isopropylmalate dehydratase (EC 4.2.1.33). Genes: leuC (AU192_20330, A0A101A3J4), leuD (AU192_20335, A0A101A3L9)
  (2R,3S)-3-isopropylmalate = (2S)-2-isopropylmalate [RHEA:32287]
Step 3 of 4: 3-isopropylmalate dehydrogenase (EC 1.1.1.85). Genes: leuB (AU192_20295, A0A101A3Q8)
  (2R,3S)-3-isopropylmalate + NAD(+) = 4-methyl-2-oxopentanoate + CO2 + NADH [RHEA:32271]
Step 4 of 4: branched-chain-amino-acid transaminase (EC 2.6.1.42). Genes: AU192_12475 (A0A101AEP0)
  L-isoleucine + 2-oxoglutarate = (S)-3-methyl-2-oxopentanoate + L-glutamate [RHEA:24801]
  L-valine + 2-oxoglutarate = 3-methyl-2-oxobutanoate + L-glutamate [RHEA:24813]
  L-leucine + 2-oxoglutarate = 4-methyl-2-oxopentanoate + L-glutamate [RHEA:18321]
